L-arginine degradation VI (arginase 2 pathway) in Pylaiella littoralis
Subsystem of phaeogem Pylaiella littoralis, a genome-scale metabolic model of Pylaiella littoralis. It holds 4 reactions and 7 genes.

1. L-Arginine amidinohydrolase
   H2O + L-arginine <-> urea + L-ornithine  (cytosol)
   Genes: (P_littoralis_Contig43_196_1) or (P_littoralis_Contig107_52_1)

2. Ornithine--oxo-glutarate aminotransferase
   L-ornithine + 2-oxoglutarate <-> L-glutamate + L-glutamate-5-semialdehyde  (cytosol)
   Genes: P_littoralis_Contig1142_1_1

3. L-glutamate 5-semialdehyde dehydratase (spontaneous)
   H+ + H2O + (S)-1-pyrroline-5-carboxylate <-> L-glutamate-5-semialdehyde  (cytosol)

4. L-Proline:NAD+ 5-oxidoreductase
   (S)-1-pyrroline-5-carboxylate + NAD(P)H + 2 H+ -> L-proline + NAD(P)+  (cytosol)
   Genes: (P_littoralis_Contig38_54_2) or (P_littoralis_Contig964_1_1) or (P_littoralis_Contig40_145_1) or (P_littoralis_Contig131_19_1)